Glycolate biosynthesis in Chitinibacter fontanus

Class: Organic acid metabolism. Proteins placed by automatic annotation (unreviewed entries).

Sub-pathway: glycolate from 2-phosphoglycolate
Step 1 of 1: phosphoglycolate phosphatase (EC 3.1.3.18). Genes: HZU75_00320 (A0A7D5ZDX3)
  2-phosphoglycolate + H2O = glycolate + phosphate [RHEA:14369]
